38290.32 (emmamglass/ProbioticsAndWomensHealth): Transport
Organism: Corynebacterium macginleyi
39 reactions.
The model file names no subsystems; reactions are grouped by the subsystem or pathway that their identifiers have in BiGG, VMH, KEGG or MetaCyc, so a group may be only a fragment of its pathway.

- 2 L-Methionine [extracellular] + 2 H+ [extracellular] <=> 2 L-Methionine [cytosol] + 2 H+ [cytosol]. Cotransport of L-methionine and H+, no gene assigned.
- L-Proline [extracellular] <=> L-Proline [cytosol]. L-proline transport via diffusion (extracellular to periplasm), no gene assigned.
- Adenosine [extracellular] <=> Adenosine [cytosol]. adenosine transport via diffusion (extracellular to periplasm), no gene assigned.
- L-Tyrosine [extracellular] <=> L-Tyrosine [cytosol]. L-tyrosine transport via diffusion (extracellular to periplasm), no gene assigned.
- BIOT [extracellular] + H2O [extracellular] + ATP [cytosol] => ADP [cytosol] + Phosphate [cytosol] + H+ [cytosol] + BIOT [cytosol]. Biotin ABC transporter, no gene assigned.
- 2 L-Histidine [extracellular] + 2 H+ [extracellular] <=> 2 H+ [cytosol] + 2 L-Histidine [cytosol]. Cotransport of L-histidine and H+, no gene assigned.
- Folate [extracellular] <=> Folate [cytosol]. Folate Transport (Plasma Membrane), no gene assigned.
- Nitrite [extracellular] + 3 Ubiquinol-8 [extracellular] + H+ [extracellular] => 2 H2O [cytosol] + NH3 [cytosol] + 3 Ubiquinone-8 [cytosol]. nitrite Reductase (Ubiquinole-8, periplasm), no gene assigned.
- Ca2+ [extracellular] <=> Ca2+ [cytosol]. calcium (Ca+2) transport via diffusion (extracellular to periplasm), no gene assigned.
- Thyminose [extracellular] <=> Thyminose [cytosol]. Trans-Rxnavi-26433.Ce.Brachyexp.2-Deoxyribose_2-Deoxyribose, no gene assigned.
- Glucose-1-phosphate [extracellular] + 2 Phosphate [extracellular] <=> 2 Phosphate [cytosol] + Glucose-1-phosphate [cytosol]. Glucose-1-phosphate transport via phosphate antiport, no gene assigned.
- H+ [extracellular] + Glucose-1-phosphate [extracellular] <=> H+ [cytosol] + Glucose-1-phosphate [cytosol]. D-Glucose 1-phosphate transport via proton symport, no gene assigned.
- H2O [cytosol] + ATP [cytosol] + Pyridoxol [extracellular] => ADP [cytosol] + Phosphate [cytosol] + H+ [cytosol] + Pyridoxol [cytosol]. Pyridoxine active transporter, no gene assigned.
- 2 H+ [extracellular] + 2 L-Cysteine [extracellular] <=> 2 H+ [cytosol] + 2 L-Cysteine [cytosol]. Cotransport of L-cysteine and H+, no gene assigned.
- L-Tryptophan [extracellular] <=> L-Tryptophan [cytosol]. tryptophan uptake, no gene assigned.
- Nicotinamide [extracellular] <=> Nicotinamide [cytosol]. Nicotinamide Transport, no gene assigned.
- Mg [extracellular] + H2O [extracellular] + ATP [cytosol] => ADP [cytosol] + Phosphate [cytosol] + H+ [cytosol] + Mg [cytosol]. Mg2+-Importing Atpase (EC 3.6.3.2, 7.2.2.m), no gene assigned.
- PAN [extracellular] <=> PAN [cytosol]. Pantothenate transport via diffusion (extracellular to periplasm), no gene assigned.
- Riboflavin [extracellular] <=> Riboflavin [cytosol]. Riboflavin permease, no gene assigned.
- L-Valine [extracellular] <=> L-Valine [cytosol]. Trans-Rxnbwi-115362.Ce.Maizeexp.Val_Val, no gene assigned.
- 2 NADPH [cytosol] + O2 [cytosol] + 14 H+ [cytosol] => 2 H2O [extracellular] + 2 NADP [cytosol] + 12 H+ [extracellular]. Light_rxn_1, no gene assigned.
- Deoxycytidine [extracellular] <=> Deoxycytidine [cytosol]. deoxycytidine transport via diffusion (extracellular to periplasm), no gene assigned.
- Sulfate [extracellular] + 2 Na+ [extracellular] <=> Sulfate [cytosol] + 2 Na+ [cytosol]. sulfate transport via sodium symport, no gene assigned.
- Co2+ [extracellular] + H2O [extracellular] + ATP [cytosol] <=> ADP [cytosol] + Phosphate [cytosol] + H+ [cytosol] + Co2+ [cytosol]. Rxnbwi-115367.Ce, no gene assigned.
- 2 H+ [extracellular] + 2 L-Leucine [extracellular] <=> 2 H+ [cytosol] + 2 L-Leucine [cytosol]. Cotransport of L-leucine and H+, no gene assigned.
- Thiamin [extracellular] <=> Thiamin [cytosol]. Thiamine transport via diffusion (extracellular to periplasm), no gene assigned.
- Mn2+ [extracellular] <=> Mn2+ [cytosol]. manganese transport in via permease (no H+), no gene assigned.
- 2 L-Phenylalanine [extracellular] + 2 H+ [extracellular] <=> 2 L-Phenylalanine [cytosol] + 2 H+ [cytosol]. Cotransport of L-phenylalanine and H+, no gene assigned.
- Trithionate [extracellular] + Ubiquinol-8 [extracellular] <=> Sulfite [cytosol] + H2S2O3 [cytosol] + Ubiquinone-8 [cytosol]. Trithionate Reductase, no gene assigned.
- 2 Cl- [extracellular] + H+ [extracellular] <=> H+ [cytosol] + 2 Cl- [cytosol]. Chloride/Proton Antiport, no gene assigned.
- 2 L-Serine [extracellular] + 2 H+ [extracellular] <=> 2 L-Serine [cytosol] + 2 H+ [cytosol]. Cotransport of L-serine and H+, no gene assigned.
- L-Threonine [extracellular] <=> L-Threonine [cytosol]. L-threonine transport via diffusion (extracellular to periplasm), no gene assigned.
- L-Lysine [extracellular] + H2O [extracellular] + ATP [cytosol] => ADP [cytosol] + Phosphate [cytosol] + L-Lysine [cytosol] + H+ [cytosol]. Atp Phosphohydrolase (Polar-Amino-Acid-Importing) (EC 3.6.3.21), no gene assigned.
- 2 Glycine [extracellular] + 2 H+ [extracellular] <=> 2 Glycine [cytosol] + 2 H+ [cytosol]. Cotransport of L-glycine and H+, no gene assigned.
- L-Arginine [extracellular] + L-Glutamine [extracellular] <=> L-Arginine [cytosol] + L-Glutamine [cytosol]. sodium independent glutamine/arginine exchange, no gene assigned.
- L-Isoleucine [extracellular] + Na+ [extracellular] <=> L-Isoleucine [cytosol] + Na+ [cytosol]. L-Isoleucine Transport In Via Sodium Symport, no gene assigned.
- L-Glutamate [extracellular] + L-Aspartate [extracellular] <=> L-Glutamate [cytosol] + L-Aspartate [cytosol]. aspartate-glutamate peroxisomal shuttle, no gene assigned.
- 2 L-Alanine [extracellular] + 2 H+ [extracellular] <=> 2 L-Alanine [cytosol] + 2 H+ [cytosol]. Cotransport of L-alanine and H+, no gene assigned.
- L-Asparagine [extracellular] <=> L-Asparagine [cytosol]. Trans-Rxnbwi-115362.Ce.Maizeexp.Asn_Asn, no gene assigned.